A KEGG organism pathway
Organism: Candidatus Francisella endociliophora (Prokaryotes > Bacteria > other Gammaproteobacteria > Francisella)
Projected from a reference pathway through KEGG orthologs, so not all of it need apply to this organism.
Only part of this genome's gene assignments is listed here.

## Reaction sequence 1 (genes listed for only part of it)
(1) D-Glucose 1-phosphate => dTDP-glucose. dTTP + D-Glucose 1-phosphate <=> Diphosphate + dTDP-glucose (R02328, EC 2.7.7.24). Catalysed by glucose-1-phosphate thymidylyltransferase: LO80_02865.
(2) dTDP-glucose => dTDP-4-oxo-6-deoxy-D-glucose. dTDP-glucose <=> dTDP-4-oxo-6-deoxy-D-glucose + H2O (R06513, EC 4.2.1.46). Catalysed by dTDP-glucose 4,6-dehydratase: LO80_02870.
(3) dTDP-4-oxo-6-deoxy-D-glucose => dTDP-4-dehydro-beta-L-rhamnose. Reaction R06514.
(4) dTDP-4-dehydro-beta-L-rhamnose => dTDP-L-rhamnose. Reaction R02777.

## Further reactions
D-Glucose 1-phosphate <=> D-Glucose 6-phosphate (R08639, EC 5.4.2.2). Catalysed by phosphomannomutase / phosphoglucomutase: LO80_08185.
D-Glucose => D-Glucose 6-phosphate. ATP + D-Glucose <=> ADP + D-Glucose 6-phosphate (R00299, EC 2.7.1.2). Catalysed by glucokinase: LO80_04215.

Name of this pathway: Streptomycin biosynthesis - Candidatus Francisella endociliophora
KEGG pathway frf00521
Class: Metabolism > Biosynthesis of other secondary metabolites

Streptomycin is an aminocyclitol-aminoglycoside antibiotic produced by Streptomyces griseus. Streptomycin consists of aminocyclitol (streptidine), 6-deoxyhexose (streptose), and N-methyl-L-glucosamine moieties, which are formed by independent biosynthetic pathways. All of the moieties are derived from D-glucose. The streptidine moiety is synthesized via myo-inositol, which is then oxidized at C-1 and transaminated to give scyllo-inosamine. After phosphorylation, the compound is transamidinated by arginine. The same procedure is repeated at the C-3 position. The streptose moiety is made from D-glucose via a dTDP-glucose pathway. The exact biosynthetic route for the N-methyl-L-glucosamine moiety is unknown, though the biosynthetic gene cluster have been proposed.
